Organism: Leeuwenhoekiella blandensis MED217. Proteins placed by automatic annotation (unreviewed entries).

Sub-pathway: nicotinate D-ribonucleotide from nicotinate
Step 1 of 1: nicotinate phosphoribosyltransferase (EC 6.3.4.21). Genes: MED217_13926 (A3XR25)
  5-phospho-alpha-D-ribose 1-diphosphate + nicotinate + ATP + H2O = nicotinate beta-D-ribonucleotide + ADP + phosphate + diphosphate [RHEA:36163]

Sub-pathway: quinolinate from L-kynurenine
Step 1 of 3: kynurenine 3-monooxygenase (EC 1.14.13.9). Genes: kmo (MED217_14850, A3XGB8)
  L-kynurenine + NADPH + O2 + H(+) = 3-hydroxy-L-kynurenine + NADP(+) + H2O [RHEA:20545]
Step 2 of 3: kynureninase (EC 3.7.1.3). Genes: kynU (MED217_14845, A3XGC0)
  3-hydroxy-L-kynurenine + H2O = 3-hydroxyanthranilate + L-alanine + H(+) [RHEA:25143]
  L-kynurenine + H2O = anthranilate + L-alanine + H(+) [RHEA:16813]
Step 3 of 3: 3-hydroxyanthranilate 3,4-dioxygenase (EC 1.13.11.6). Genes: nbaC (MED217_00180, A3XQL1)
  3-hydroxyanthranilate + O2 = (2Z,4Z)-2-amino-3-carboxymuconate 6-semialdehyde [RHEA:17953]

Sub-pathway: nicotinate D-ribonucleotide from quinolinate
Step 1 of 1: nicotinate-nucleotide diphosphorylase (carboxylating) (EC 2.4.2.19). Genes: MED217_11339 (A3XLX6)
  nicotinate beta-D-ribonucleotide + CO2 + diphosphate = quinolinate + 5-phospho-alpha-D-ribose 1-diphosphate + 2 H(+) [RHEA:12733]

Sub-pathway: deamido-NAD(+) from nicotinate D-ribonucleotide
Step 1 of 1: nicotinate-nucleotide adenylyltransferase (EC 2.7.7.18). Genes: nadD (MED217_00340, A3XQH1)
  nicotinate beta-D-ribonucleotide + ATP + H(+) = deamido-NAD(+) + diphosphate [RHEA:22860]

Sub-pathway: NAD(+) from deamido-NAD(+) (ammonia route)
Step 1 of 1: NAD(+) synthase (EC 6.3.1.5). Genes: MED217_15835 (A3XI67)
  deamido-NAD(+) + NH4(+) + ATP = AMP + diphosphate + NAD(+) + H(+) [RHEA:21188]

Pathway: NAD(+) biosynthesis (cofactor biosynthesis) in Leeuwenhoekiella blandensis MED217.
